Organism: Paludifilum halophilum. Proteins placed by automatic annotation (unreviewed entries).

Sub-pathway: D-glyceraldehyde 3-phosphate and glycerone phosphate from D-glucose
Step 2 of 4: glucose-6-phosphate isomerase (EC 5.3.1.9). Genes: pgi (CHM34_15250, A0A235B3X1)
  alpha-D-glucose 6-phosphate = beta-D-fructose 6-phosphate [RHEA:11816]
Step 3 of 4: 6-phosphofructokinase (EC 2.7.1.11). Genes: pfkA (CHM34_06100, A0A235B7X2)
  beta-D-fructose 6-phosphate + ATP = beta-D-fructose 1,6-bisphosphate + ADP + H(+) [RHEA:16109]

Sub-pathway: D-glyceraldehyde 3-phosphate from glycerone phosphate
Step 1 of 1: triose-phosphate isomerase (EC 5.3.1.1). Genes: tpiA (CHM34_08690, A0A235B7F4)
  D-glyceraldehyde 3-phosphate = dihydroxyacetone phosphate [RHEA:18585]

Sub-pathway: pyruvate from D-glyceraldehyde 3-phosphate
Step 2 of 5: phosphoglycerate kinase (EC 2.7.2.3). Genes: pgk (CHM34_08685, A0A235B789)
  (2R)-3-phosphoglycerate + ATP = (2R)-3-phospho-glyceroyl phosphate + ADP [RHEA:14801]
Step 3 of 5: phosphoglycerate mutase (2,3-diphosphoglycerate-dependent) (EC 5.4.2.11); phosphoglycerate mutase (2,3-diphosphoglycerate-independent) (EC 5.4.2.12). Genes: gpmI (CHM34_08695, A0A235B7G2)
  (2R)-2-phosphoglycerate = (2R)-3-phosphoglycerate [RHEA:15901]
Step 4 of 5: phosphopyruvate hydratase (EC 4.2.1.11). Genes: eno (CHM34_08700, A0A235B786)
  (2R)-2-phosphoglycerate = phosphoenolpyruvate + H2O [RHEA:10164]
Step 5 of 5: pyruvate kinase (EC 2.7.1.40). Genes: pyk (CHM34_06095, A0A235B7W7)
  pyruvate + ATP = phosphoenolpyruvate + ADP + H(+) [RHEA:18157]

Pathway: glycolysis (carbohydrate degradation) in Paludifilum halophilum.
